Phytohormone action > abscisic acid > biosynthesis > xanthoxin oxidase molybdopterin sulfurase (ABA3)
Petunia axillaris, MapMan bin assignment (PLAZA 5.0)

Identifier: 11.1.1.6
Parent bin: Phytohormone action > abscisic acid > biosynthesis

Genes assigned to this bin (1):
- Peaxi162Scf00452g00721
